A KEGG organism pathway
Organism: Streptomyces rutgersensis (Prokaryotes > Bacteria > Actinomycetota > Streptomyces)
Genes are placed on KEGG's reference pathway by orthology. The organism may not use every step.

[Reaction sequence 1]
Step 1: Pyruvate + Thiamin diphosphate => 2-(alpha-Hydroxyethyl)thiamine diphosphate. Pyruvate + Thiamin diphosphate <=> 2-(alpha-Hydroxyethyl)thiamine diphosphate + CO2 (R00014, EC 1.2.4.1). Catalysed by pyruvate dehydrogenase E1 component: aceE (F0345_06590), aceE (F0345_07420), F0345_23565.
Step 2: 2-(alpha-Hydroxyethyl)thiamine diphosphate + Enzyme N6-(lipoyl)lysine <=> [Dihydrolipoyllysine-residue acetyltransferase] S-acetyldihydrolipoyllysine + Thiamin diphosphate (R03270, EC 1.2.4.1). Catalysed by pyruvate dehydrogenase E1 component: aceE, F0345_23565.
Step 3: [Dihydrolipoyllysine-residue acetyltransferase] S-acetyldihydrolipoyllysine <=> Acetyl-CoA + Enzyme N6-(dihydrolipoyl)lysine. Acetyl-CoA + Enzyme N6-(dihydrolipoyl)lysine <=> CoA + [Dihydrolipoyllysine-residue acetyltransferase] S-acetyldihydrolipoyllysine (R02569, EC 2.3.1.12). Catalysed by pyruvate dehydrogenase E2 component (dihydrolipoyllysine-residue acetyltransferase): sucB (F0345_06580).
* Alternative to steps 1-3: Pyruvate => Acetyl-CoA. Pyruvate + CoA + NAD+ <=> Acetyl-CoA + CO2 + NADH + H+ (R00209, EC 1.2.1.104). Catalysed by pyruvate dehydrogenase E1 component: aceE, F0345_23565; dihydrolipoyl dehydrogenase: lpdA (F0345_06575), lpdA (F0345_24305); pyruvate dehydrogenase E2 component (dihydrolipoyllysine-residue acetyltransferase): sucB. Alternatively: 2 Reduced ferredoxin + Acetyl-CoA + CO2 + 2 H+ <=> 2 Oxidized ferredoxin + Pyruvate + CoA (R01196, EC 1.2.7.11). Catalysed by 2-oxoglutarate/2-oxoacid ferredoxin oxidoreductase subunit alpha: F0345_11065; 2-oxoglutarate/2-oxoacid ferredoxin oxidoreductase subunit beta: F0345_11070.
Step 4: Enzyme N6-(dihydrolipoyl)lysine <=> Enzyme N6-(lipoyl)lysine. Enzyme N6-(dihydrolipoyl)lysine + NAD+ <=> Enzyme N6-(lipoyl)lysine + NADH + H+ (R07618, EC 1.8.1.4). Catalysed by dihydrolipoyl dehydrogenase: lpdA.

[Reaction sequence 2]
Step 1: Acetyl-CoA <=> Acetyl phosphate. Acetyl-CoA + Orthophosphate <=> CoA + Acetyl phosphate (R00230, EC 2.3.1.8). Catalysed by phosphate acetyltransferase: F0345_21095.
Step 2: Acetyl phosphate <=> Acetate. ATP + Acetate <=> ADP + Acetyl phosphate (R00315, EC 2.7.2.1). Catalysed by acetate kinase: F0345_21090.

[Reaction sequence 3]
Step 1: Phosphoenolpyruvate + CO2 => Oxaloacetate. Orthophosphate + Oxaloacetate <=> H2O + Phosphoenolpyruvate + CO2 (R00345, EC 4.1.1.31). Catalysed by phosphoenolpyruvate carboxylase: F0345_17935.
Step 2: Oxaloacetate <=> (S)-Malate. (S)-Malate + NAD+ <=> Oxaloacetate + NADH + H+ (R00342, EC 1.1.1.37). Catalysed by malate dehydrogenase: F0345_10150.

[Further reactions]
* Pyruvate <=> Phosphoenolpyruvate. ATP + Pyruvate + Orthophosphate <=> AMP + Phosphoenolpyruvate + Diphosphate (R00206, EC 2.7.9.1). Catalysed by pyruvate, orthophosphate dikinase: F0345_07755.
* Phosphoenolpyruvate => Pyruvate. ATP + Pyruvate <=> ADP + Phosphoenolpyruvate (R00200, EC 2.7.1.40). Catalysed by pyruvate kinase: pyk (F0345_05765), pyk (F0345_21085).
* Acetyl phosphate => Acetate. Acetyl phosphate + H2O <=> Acetate + Orthophosphate (R00317, EC 3.6.1.7). Catalysed by acylphosphatase: F0345_21845.
* Acetate <=> Acetyl adenylate. ATP + Acetate <=> Diphosphate + Acetyl adenylate (R00316, EC 6.2.1.1). Catalysed by acetyl-CoA synthetase: acs (F0345_12770), F0345_24435.
* Acetyl adenylate <=> Acetyl-CoA. Acetyl adenylate + CoA <=> AMP + Acetyl-CoA (R00236, EC 6.2.1.1). Catalysed by acetyl-CoA synthetase: acs, F0345_24435.
* Acetyl-CoA => Acetoacetyl-CoA. 2 Acetyl-CoA <=> CoA + Acetoacetyl-CoA (R00238, EC 2.3.1.16, 2.3.1.9). Catalysed by acetyl-CoA C-acetyltransferase: F0345_11425, F0345_18280, F0345_20890, F0345_25685, F0345_26035, F0345_00640, F0345_00780.
* (S)-Malate <=> Pyruvate. (S)-Malate + NAD+ <=> Pyruvate + CO2 + NADH + H+ (R00214, EC 1.1.1.38). Catalysed by malate dehydrogenase (oxaloacetate-decarboxylating): F0345_18990, F0345_20390.
* Pyruvate => Acetate. Pyruvate + Ubiquinone + H2O <=> Acetate + Ubiquinol + CO2 (R03145, EC 1.2.5.1). Catalysed by pyruvate dehydrogenase (quinone): F0345_00520, F0345_24355.
* Acetyl-CoA => Malonyl-CoA. ATP + Acetyl-CoA + HCO3- <=> ADP + Orthophosphate + Malonyl-CoA (R00742, EC 6.4.1.2). Catalysed by acetyl-CoA/propionyl-CoA/long-chain acyl-CoA carboxylase, biotin carboxylase, biotin carboxyl carrier protein: F0345_09640.
* Acetyl-CoA => alpha-Isopropylmalate. alpha-Isopropylmalate + CoA <=> Acetyl-CoA + 3-Methyl-2-oxobutanoic acid + H2O (R01213, EC 2.3.3.13). Catalysed by 2-isopropylmalate synthase: leuA (F0345_07880), F0345_21555.
* (R)-Lactate => Pyruvate. (R)-Lactate + Acceptor <=> Pyruvate + Reduced acceptor (R00297, EC 1.1.99.6). Catalysed by D-lactate dehydrogenase: F0345_01655.
* (R)-Lactate <=> Pyruvate. (R)-Lactate + NAD+ <=> Pyruvate + NADH + H+ (R00704, EC 1.1.1.28). Catalysed by D-lactate dehydrogenase: F0345_06295.
* Phosphoenolpyruvate => Pyruvate. Nucleoside triphosphate + Pyruvate <=> NDP + Phosphoenolpyruvate (R02320, EC 2.7.1.40). Catalysed by pyruvate kinase: pyk.
* Oxaloacetate <=> Phosphoenolpyruvate. GTP + Oxaloacetate <=> GDP + Phosphoenolpyruvate + CO2 (R00431, EC 4.1.1.32). Catalysed by phosphoenolpyruvate carboxykinase (GTP): F0345_09450.
* Oxaloacetate <=> Phosphoenolpyruvate. ITP + Oxaloacetate <=> IDP + Phosphoenolpyruvate + CO2 (R00726, EC 4.1.1.32). Catalysed by phosphoenolpyruvate carboxykinase (GTP): F0345_09450.
* (S)-Malate <=> Fumarate. (S)-Malate <=> Fumarate + H2O (R01082, EC 4.2.1.2). Catalysed by fumarate hydratase, class I: F0345_09170; fumarate hydratase, class II: F0345_09185.
* Ethanol <=> Acetaldehyde. Ethanol + NADP+ <=> Acetaldehyde + NADPH + H+ (R00746, EC 1.1.1.2). Catalysed by alcohol dehydrogenase (NADP+): F0345_09575.
* Acetaldehyde <=> Acetyl-CoA. Acetaldehyde + CoA + NAD+ <=> Acetyl-CoA + NADH + H+ (R00228, EC 1.2.1.10). Catalysed by acetaldehyde dehydrogenase: F0345_00820.
* Acetaldehyde <=> Acetate. Acetaldehyde + NAD+ + H2O <=> Acetate + NADH + H+ (R00710, EC 1.2.1.3). Catalysed by aldehyde dehydrogenase (NAD+): F0345_09695, F0345_12180.
* Ethanol <=> Acetaldehyde. Ethanol + NAD+ <=> Acetaldehyde + NADH + H+ (R00754, EC 1.1.1.1). Catalysed by S-(hydroxymethyl)glutathione dehydrogenase / alcohol dehydrogenase: F0345_04625; alcohol dehydrogenase, propanol-preferring: F0345_01975, F0345_02435, F0345_13595.
* (R)-S-Lactoylglutathione => (R)-Lactate. (R)-S-Lactoylglutathione + H2O <=> Glutathione + (R)-Lactate (R01736, EC 3.1.2.6). Catalysed by hydroxyacylglutathione hydrolase: F0345_03560.

[Other genes on the map]
* F0345_24640: malate synthase
* F0345_00420: MBL fold metallo-hydrolase
* F0345_00895: MBL fold metallo-hydrolase

The pathway described above: Pyruvate metabolism - Streptomyces rutgersensis
KEGG pathway srug00620
Class: Metabolism > Carbohydrate metabolism

[Modules complete in this genome]
* Phosphate acetyltransferase-acetate kinase pathway, acetyl-CoA => acetate (M00579)
* CAM (Crassulacean acid metabolism), dark (M00168)
* Pyruvate oxidation, pyruvate => acetyl-CoA (M00307)
